# Multi-process regulation > Rop-GTPase regulatory system > ROP GTPase effector activities > GTPase effector (RIP)

Organism: Actinidia chinensis
Source: MapMan bin assignment (PLAZA 5.0)

Genes assigned to this bin (6):
Actinidia03751, Actinidia04591, Actinidia11224, Actinidia12841, Actinidia19714, Actinidia35175

Identifier: 27.4.5.1
Parent bin: Multi-process regulation > Rop-GTPase regulatory system > ROP GTPase effector activities
